L-threonine biosynthesis in Candidatus Defluviicoccus seviourii

Class: Amino-acid biosynthesis. Proteins placed by automatic annotation (unreviewed entries).

Sub-pathway: L-threonine from L-aspartate
Step 1 of 5: aspartate kinase (EC 2.7.2.4). Genes: lysC (DF3PA_110103, A0A564WB62)
  L-aspartate + ATP = 4-phospho-L-aspartate + ADP [RHEA:23776]
Step 2 of 5: aspartate-semialdehyde dehydrogenase (EC 1.2.1.11). Genes: asd (DF3PA_20067, A0A564WCD2)
  L-aspartate 4-semialdehyde + phosphate + NADP(+) = 4-phospho-L-aspartate + NADPH + H(+) [RHEA:24284]
Step 4 of 5: homoserine kinase (EC 2.7.1.39). Genes: thrB (DF3PA_240011, A0A564WDL6)
  L-homoserine + ATP = O-phospho-L-homoserine + ADP + H(+) [RHEA:13985]
Step 5 of 5: threonine synthase (EC 4.2.3.1). Genes: thrC (DF3PA_150025, A0A564WCQ5)
  O-phospho-L-homoserine + H2O = L-threonine + phosphate [RHEA:10840]

Not placed at a step:
Other members. Genes: hom (DF3PA_150033, A0A564WBB9)
